Organism: Thiocapsa roseopersicina. Proteins placed by automatic annotation (unreviewed entries).

Sub-pathway: 1-deoxy-D-xylulose 5-phosphate from D-glyceraldehyde 3-phosphate and pyruvate
Step 1 of 1: 1-deoxy-D-xylulose-5-phosphate synthase (EC 2.2.1.7). Genes: dxs (SAMN05421783_10357, A0A1H2SN89)
  D-glyceraldehyde 3-phosphate + pyruvate + H(+) = 1-deoxy-D-xylulose 5-phosphate + CO2 [RHEA:12605]

Pathway: 1-deoxy-D-xylulose 5-phosphate biosynthesis (metabolic intermediate biosynthesis) in Thiocapsa roseopersicina.
